One subsystem of Gut microbiome atlas model msp_0767, a genome-scale metabolic model of unclassified Tyzzerella (metagenomic species pangenome msp_0767): 9 reactions.
The model file names no subsystems; reactions are grouped by the subsystem or pathway that their identifiers have in BiGG, VMH, KEGG or MetaCyc, so a group may be only a fragment of its pathway.

reaction | equation | compartment | EC | gene rule | PMID
ATP:4-amino-5-hydroxymethyl-2-methylpyrimidine 5-phosphotransferase | ATP + Toxopyrimidine -> ADP + 4-Amino-5-phosphomethyl-2-methylpyrimidine | cytosol | 2.7.1.49 | - | -
ATP:4-amino-2-methyl-5-phosphomethylpyrimidine phosphotransferase | ATP + 4-Amino-5-phosphomethyl-2-methylpyrimidine <-> ADP + 4-Amino-2-methyl-5-diphosphomethylpyrimidine | cytosol | 2.7.4.7 | - | -
2-Methyl-4-amino-5-hydroxymethylpyrimidine-diphosphate:4-methyl-5- | H+ + 4-Methyl-5--2-phosphoethyl-thiazole + 4-Amino-2-methyl-5-diphosphomethylpyrimidine <-> PPi + Thiamine phosphate | cytosol | 2.5.1.3 | - | -
thiamin phosphatase, extracellular | H2O + Thiamine phosphate -> Phosphate + H+ + Thiamin | cytosol | 3.1.3.-, 3.1.3.2 | - | -
ATP:thiamin pyrophosphotransferase | ATP + Thiamin -> AMP + TPP | cytosol | 2.7.6.2 | - | -
Thiamin diphosphate phosphohydrolase | H2O + TPP -> Phosphate + H+ + Thiamine phosphate | cytosol | 3.6.1.15 | - | -
ATP:4-methyl-5-(2-hydroxyethyl)-thiazole 2-phosphotransferase | ATP + 4-Methyl-5--2-hydroxyethyl-thiazole -> ADP + 4-Methyl-5--2-phosphoethyl-thiazole | cytosol | 2.7.1.50 | - | -
1-Deoxy-D-xylulose-5-phosphate pyruvate-lyase (carboxylating) | Pyruvate + H+ + Glyceraldehyde3-phosphate -> CO2 + 1-deoxy-D-xylulose5-phosphate | cytosol | 2.2.1.7 | - | -
L-cysteine:[ThiI] sulfurtransferase | L-Cysteine + C15811 <-> L-Alanine + C15812 | cytosol | 2.8.1.7 | - | -

Subsystem: Thiamine metabolism